AMP biosynthesis via de novo pathway in Spirosoma pollinicola

Class: Purine metabolism. Proteins placed by automatic annotation (unreviewed entries).

Sub-pathway: AMP from IMP
Step 1 of 2: adenylosuccinate synthase (EC 6.3.4.4). Genes: purA (CWM47_19795, A0A2K8Z208)
  IMP + L-aspartate + GTP = N(6)-(1,2-dicarboxyethyl)-AMP + GDP + phosphate + 2 H(+) [RHEA:15753]
Step 2 of 2: adenylosuccinate lyase (EC 4.3.2.2). Genes: CWM47_27455 (A0A2K8Z5V4)
  (2S)-2-[5-amino-1-(5-phospho-beta-D-ribosyl)imidazole-4-carboxamido]succinate = 5-amino-1-(5-phospho-beta-D-ribosyl)imidazole-4-carboxamide + fumarate [RHEA:23920]
  N(6)-(1,2-dicarboxyethyl)-AMP = fumarate + AMP [RHEA:16853]
